Organism: Capsella rubella
Source: PlantRegMap
Method: promoter scan with the factor's binding motif, no further support

Genes with the motif in their promoter (413):
Carubv10000060m.g, Carubv10000236m.g, Carubv10000312m.g, Carubv10000361m.g, Carubv10000496m.g, Carubv10000515m.g, Carubv10000615m.g, Carubv10000751m.g, Carubv10000801m.g, Carubv10000816m.g, Carubv10000849m.g, Carubv10000912m.g, Carubv10000968m.g, Carubv10000987m.g, Carubv10001082m.g, Carubv10001089m.g, Carubv10001146m.g, Carubv10001196m.g, Carubv10001241m.g, Carubv10001244m.g, Carubv10001472m.g, Carubv10001502m.g, Carubv10001566m.g, Carubv10001578m.g, Carubv10001596m.g,
Carubv10001614m.g, Carubv10001680m.g, Carubv10001740m.g, Carubv10001819m.g, Carubv10001940m.g, Carubv10002023m.g, Carubv10002031m.g, Carubv10002081m.g, Carubv10002084m.g, Carubv10002193m.g, Carubv10002235m.g, Carubv10002266m.g, Carubv10002285m.g, Carubv10002381m.g, Carubv10002681m.g, Carubv10002774m.g, Carubv10002776m.g, Carubv10002813m.g, Carubv10003041m.g, Carubv10003091m.g, Carubv10003220m.g, Carubv10003257m.g, Carubv10003269m.g, Carubv10003277m.g, Carubv10003405m.g,
Carubv10003430m.g, Carubv10003434m.g, Carubv10003503m.g, Carubv10003522m.g, Carubv10003549m.g, Carubv10003604m.g, Carubv10003654m.g, Carubv10003749m.g, Carubv10003939m.g, Carubv10003963m.g, Carubv10004100m.g, Carubv10004104m.g, Carubv10004382m.g, Carubv10004549m.g, Carubv10004654m.g, Carubv10004696m.g, Carubv10004823m.g, Carubv10004931m.g, Carubv10004962m.g, Carubv10005062m.g, Carubv10005121m.g, Carubv10005206m.g, Carubv10005233m.g, Carubv10005247m.g, Carubv10005278m.g,
Carubv10005331m.g, Carubv10005338m.g, Carubv10005387m.g, Carubv10005397m.g, Carubv10005442m.g, Carubv10005491m.g, Carubv10005561m.g, Carubv10005586m.g, Carubv10005619m.g, Carubv10005624m.g, Carubv10005662m.g, Carubv10005667m.g, Carubv10005869m.g, Carubv10005873m.g, Carubv10005874m.g, Carubv10006097m.g, Carubv10006157m.g, Carubv10006191m.g, Carubv10006334m.g, Carubv10006408m.g, Carubv10006478m.g, Carubv10006495m.g, Carubv10006531m.g, Carubv10006605m.g, Carubv10006911m.g,
Carubv10006965m.g, Carubv10007164m.g, Carubv10007469m.g, Carubv10007498m.g, Carubv10007653m.g, Carubv10007795m.g, Carubv10007939m.g, Carubv10007940m.g, Carubv10008037m.g, Carubv10008138m.g, Carubv10008147m.g, Carubv10008175m.g, Carubv10008271m.g, Carubv10008329m.g, Carubv10008508m.g, Carubv10008586m.g, Carubv10008842m.g, Carubv10008976m.g, Carubv10009056m.g, Carubv10009205m.g, Carubv10009334m.g, Carubv10009361m.g, Carubv10009387m.g, Carubv10009434m.g, Carubv10009573m.g,
Carubv10009589m.g, Carubv10009654m.g, Carubv10009742m.g, Carubv10009786m.g, Carubv10009843m.g, Carubv10009845m.g, Carubv10009856m.g, Carubv10009857m.g, Carubv10009901m.g, Carubv10010248m.g, Carubv10010268m.g, Carubv10010478m.g, Carubv10010536m.g, Carubv10010576m.g, Carubv10010895m.g, Carubv10010934m.g, Carubv10011051m.g, Carubv10011074m.g, Carubv10011139m.g, Carubv10011146m.g, Carubv10011199m.g, Carubv10011209m.g, Carubv10011243m.g, Carubv10011299m.g, Carubv10011333m.g,
Carubv10011335m.g, Carubv10011467m.g, Carubv10011473m.g, Carubv10011523m.g, Carubv10011538m.g, Carubv10011594m.g, Carubv10011735m.g, Carubv10011781m.g, Carubv10011877m.g, Carubv10011879m.g, Carubv10011901m.g, Carubv10011963m.g, Carubv10011966m.g, Carubv10011993m.g, Carubv10012208m.g, Carubv10012221m.g, Carubv10012304m.g, Carubv10012311m.g, Carubv10012312m.g, Carubv10012341m.g, Carubv10012345m.g, Carubv10012417m.g, Carubv10012422m.g, Carubv10012440m.g, Carubv10012450m.g,
Carubv10012543m.g, Carubv10012709m.g, Carubv10012821m.g, Carubv10012824m.g, Carubv10012825m.g, Carubv10012898m.g, Carubv10012998m.g, Carubv10013007m.g, Carubv10013095m.g, Carubv10013098m.g, Carubv10013179m.g, Carubv10013251m.g, Carubv10013284m.g, Carubv10013359m.g, Carubv10013391m.g, Carubv10013473m.g, Carubv10013487m.g, Carubv10013625m.g, Carubv10013635m.g, Carubv10013754m.g, Carubv10013854m.g, Carubv10014048m.g, Carubv10014130m.g, Carubv10014274m.g, Carubv10014325m.g,
Carubv10014488m.g, Carubv10014584m.g, Carubv10014747m.g, Carubv10014763m.g, Carubv10014773m.g, Carubv10014869m.g, Carubv10014915m.g, Carubv10014932m.g, Carubv10015051m.g, Carubv10015238m.g, Carubv10015248m.g, Carubv10015273m.g, Carubv10015371m.g, Carubv10015412m.g, Carubv10015452m.g, Carubv10015512m.g, Carubv10015610m.g, Carubv10015766m.g, Carubv10015867m.g, Carubv10015897m.g, Carubv10016127m.g, Carubv10016183m.g, Carubv10016189m.g, Carubv10016384m.g, Carubv10016395m.g,
Carubv10016514m.g, Carubv10016581m.g, Carubv10016642m.g, Carubv10016664m.g, Carubv10016850m.g, Carubv10016886m.g, Carubv10016908m.g, Carubv10016935m.g, Carubv10016960m.g, Carubv10016999m.g, Carubv10017016m.g, Carubv10017034m.g, Carubv10017083m.g, Carubv10017159m.g, Carubv10017208m.g, Carubv10017290m.g, Carubv10017393m.g, Carubv10017414m.g, Carubv10017425m.g, Carubv10017474m.g, Carubv10017513m.g, Carubv10017549m.g, Carubv10017559m.g, Carubv10017626m.g, Carubv10017631m.g,
Carubv10017641m.g, Carubv10017656m.g, Carubv10017664m.g, Carubv10017699m.g, Carubv10017806m.g, Carubv10017880m.g, Carubv10017888m.g, Carubv10017909m.g, Carubv10017946m.g, Carubv10017960m.g, Carubv10018011m.g, Carubv10018049m.g, Carubv10018064m.g, Carubv10018070m.g, Carubv10018099m.g, Carubv10018114m.g, Carubv10018131m.g, Carubv10018166m.g, Carubv10018185m.g, Carubv10018262m.g, Carubv10018364m.g, Carubv10018380m.g, Carubv10018431m.g, Carubv10018481m.g, Carubv10018516m.g,
Carubv10018597m.g, Carubv10018659m.g, Carubv10018688m.g, Carubv10018698m.g, Carubv10018781m.g, Carubv10018830m.g, Carubv10018877m.g, Carubv10018895m.g, Carubv10018900m.g, Carubv10018904m.g, Carubv10018965m.g, Carubv10018988m.g, Carubv10019014m.g, Carubv10019114m.g, Carubv10019122m.g, Carubv10019137m.g, Carubv10019321m.g, Carubv10019324m.g, Carubv10019372m.g, Carubv10019396m.g, Carubv10019406m.g, Carubv10019470m.g, Carubv10019485m.g, Carubv10019542m.g, Carubv10019622m.g,
Carubv10019674m.g, Carubv10019678m.g, Carubv10019733m.g, Carubv10019734m.g, Carubv10019869m.g, Carubv10019927m.g, Carubv10019933m.g, Carubv10020018m.g, Carubv10020083m.g, Carubv10020211m.g, Carubv10020235m.g, Carubv10020280m.g, Carubv10020317m.g, Carubv10020477m.g, Carubv10020526m.g, Carubv10020549m.g, Carubv10020611m.g, Carubv10020662m.g, Carubv10020736m.g, Carubv10020744m.g, Carubv10020760m.g, Carubv10020779m.g, Carubv10020893m.g, Carubv10020894m.g, Carubv10020913m.g,
Carubv10020960m.g, Carubv10020967m.g, Carubv10021029m.g, Carubv10021088m.g, Carubv10021520m.g, Carubv10021687m.g, Carubv10021841m.g, Carubv10021857m.g, Carubv10022273m.g, Carubv10022369m.g, Carubv10022414m.g, Carubv10022427m.g, Carubv10022466m.g, Carubv10022616m.g, Carubv10022630m.g, Carubv10022748m.g, Carubv10022825m.g, Carubv10022865m.g, Carubv10022929m.g, Carubv10022931m.g, Carubv10023029m.g, Carubv10023095m.g, Carubv10023101m.g, Carubv10023102m.g, Carubv10023135m.g,
Carubv10023173m.g, Carubv10023368m.g, Carubv10023403m.g, Carubv10023494m.g, Carubv10023572m.g, Carubv10023620m.g, Carubv10023674m.g, Carubv10023689m.g, Carubv10023738m.g, Carubv10023740m.g, Carubv10024104m.g, Carubv10024207m.g, Carubv10024212m.g, Carubv10024284m.g, Carubv10024297m.g, Carubv10024303m.g, Carubv10024325m.g, Carubv10024424m.g, Carubv10024442m.g, Carubv10024450m.g, Carubv10024477m.g, Carubv10024903m.g, Carubv10024952m.g, Carubv10024958m.g, Carubv10025135m.g,
Carubv10025241m.g, Carubv10025245m.g, Carubv10025265m.g, Carubv10025327m.g, Carubv10025351m.g, Carubv10025397m.g, Carubv10025434m.g, Carubv10025466m.g, Carubv10025702m.g, Carubv10025796m.g, Carubv10025837m.g, Carubv10026044m.g, Carubv10026220m.g, Carubv10026329m.g, Carubv10026384m.g, Carubv10026467m.g, Carubv10026589m.g, Carubv10026603m.g, Carubv10026653m.g, Carubv10026817m.g, Carubv10026948m.g, Carubv10027011m.g, Carubv10027137m.g, Carubv10027192m.g, Carubv10027434m.g,
Carubv10027522m.g, Carubv10027560m.g, Carubv10027657m.g, Carubv10027829m.g, Carubv10027879m.g, Carubv10027885m.g, Carubv10027917m.g, Carubv10028040m.g, Carubv10028112m.g, Carubv10028118m.g, Carubv10028471m.g, Carubv10028590m.g, Carubv10028702m.g

Regulon: Carubv10005083m.g targets
